One subsystem of AGORA2 Providencia stuartii MRSN 2154, a genome-scale metabolic model of Providencia stuartii MRSN 2154, version 2.01: 9 reactions and 11 genes.
Reactions are grouped by the subsystem they have in other AGORA2 strains.

1. Ferrochelatase, Cytosol
   Fe2+ + Protoporphyrin → 2 proton + Protoheme  (cytoplasm)
   Genes: S70_RS04795

2. Heme O synthase, EC 2.5.1.-
   Farnesyl diphosphate + Water + Protoheme → Heme O + Diphosphate  (cytoplasm)
   Genes: S70_RS06685

3. glutamate-1-semialdehyde aminotransferase, EC 5.4.3.8
   L-Glutamate 1-semialdehyde ⇌ 5-Amino-4-oxopentanoate  (cytoplasm)
   Genes: S70_RS04930

4. Porphobilinogen Synthase, EC 4.2.1.24
   2 5-Amino-4-oxopentanoate → 2 Water + proton + Porphobilinogen  (cytoplasm)
   Genes: S70_RS00435

5. Hydroxymethylbilane Synthase, EC 2.5.1.61, 4.3.1.8
   Water + 4 Porphobilinogen → Hydroxymethylbilane + 4 Ammonium  (cytoplasm)
   Genes: S70_RS11530

6. Uroporphyrinogen-Iii Synthase, EC 4.2.1.75
   Hydroxymethylbilane → Water + Uroporphyrinogen III  (cytoplasm)
   Genes: VQ573_RS19085 or S70_RS11525 or VQ573_RS06690 or S70_RS03345

7. Uroporphyrinogen Decarboxylase (Uroporphyrinogen Iii), EC 4.1.1.37
   4 proton + Uroporphyrinogen III → 4 Carbon dioxide + Coproporphyrinogen III  (cytoplasm)
   Genes: S70_RS08370

8. Coproporphyrinogen Oxidase (O2 Required), EC 1.3.3.3
   Coproporphyrinogen III + 2 proton + O2 → 2 Carbon dioxide + 2 Water + Protoporphyrinogen IX  (cytoplasm)
   Genes: S70_RS02855

9. uroporphyrinogen decarboxylase (uroporphyrinogen I), EC 4.1.1.37
   UroporphyrinogenI + 4 proton → 4 Carbon dioxide + Coproporphyrinogen I  (cytoplasm)
   Genes: S70_RS08370

Subsystem: Heme synthesis